Organism: Luteimonas cucumeris. Proteins placed by automatic annotation (unreviewed entries).

Member: dTDP-4-dehydrorhamnose reductase (EC 1.1.1.133). Genes: IP90_02804 (A0A562KY41)
  dTDP-beta-L-rhamnose + NADP(+) = dTDP-4-dehydro-beta-L-rhamnose + NADPH + H(+) [RHEA:21796]

Pathway: LPS O-antigen biosynthesis (bacterial outer membrane biogenesis) in Luteimonas cucumeris.
